Organism: Aliterella atlantica CENA595. Proteins placed by automatic annotation (unreviewed entries).

Sub-pathway: acetyl-CoA from acetate
Step 1 of 2: acetate kinase (EC 2.7.2.1). Genes: ackA (UH38_13835, A0A0D8ZV26)
  acetate + ATP = acetyl phosphate + ADP [RHEA:11352]

Pathway: acetyl-CoA biosynthesis (metabolic intermediate biosynthesis) in Aliterella atlantica CENA595.
